AGORA2 Coprococcus comes ATCC 27758, a genome-scale metabolic model of Coprococcus comes ATCC 27758: subsystems with one or two reactions

1. S-adenosylmethione:2-demthylmenaquinone methyltransferase (menaquinone 8)
   2-Demethylmenaquinone 8 + S-Adenosyl-L-methionine ⇌ S-Adenosyl-L-homocysteine + H+ + Menaquinone 8  (cytosol)
   Genes: 470146.3.peg.267
2. 2-heptaprenyl-1,4-naphthoquinone methyltransferase (EC 2.1.1.163), EC 2.1.1.-
   S-Adenosyl-L-methionine + Demethylphylloquinone ⇌ S-Adenosyl-L-homocysteine + H+ + phylloquinone  (cytosol)
   Genes: 470146.3.peg.267 or 470146.3.peg.267
Subsystem: Ubiquinone and other terpenoid-quinone biosynthesis

1. Alanyl Aminopeptidase (Cys-Gly), EC 3.4.11.1, 3.4.11.2, 3.4.11.23, 3.4.13.-, 3.4.13.18
   L-cysteinylglycine + H2O → L-cysteine + Glycine  (cytosol)
   Genes: (470146.3.peg.1146 and 470146.3.peg.1147) or 470146.3.peg.1442 or (470146.3.peg.1570 and 470146.3.peg.1571) or 470146.3.peg.1841 or 470146.3.peg.2281 or 470146.3.peg.327
Subsystem: Glutathione metabolism

1. 4-carboxymuconolactone decarboxylase, EC 4.1.1.44
   2-Carboxy-2,5-dihydro-5-oxofuran-2-acetate + H+ → 5-Oxo-4,5-dihydrofuran-2-acetate + CO2  (cytosol)
   Genes: 470146.3.peg.278 or 470146.3.peg.796
Subsystem: Benzoate degradation

1. Coproporphyrinogen Oxidase (O2 Required), EC 1.3.3.3
   Coproporphyrinogen III + 2 H+ + O2 → 2 CO2 + 2 H2O + Protoporphyrinogen IX  (cytosol)
   Genes: 470146.3.peg.2814
Subsystem: Heme synthesis

1. Dimethylallyltranstransferase, EC 2.5.1.1
   Dimethylallyl diphosphate + Isopentenyl diphosphate → Geranyl diphosphate + Diphosphate  (cytosol)
   Genes: 470146.3.peg.358
2. Geranyltranstransferase, EC 2.5.1.10
   Geranyl diphosphate + Isopentenyl diphosphate → Farnesyl diphosphate + Diphosphate  (cytosol)
   Genes: 470146.3.peg.358
Subsystem: Cholesterol metabolism

1. Glucose-1-Phosphate Thymidylyltransferase, EC 2.7.7.24
   dTTP + D-Glucose 1-phosphate + H+ → dTDP-glucose(2-) + Diphosphate  (cytosol)
   Genes: 470146.3.peg.575
2. DTDPglucose 4, 6-Dehydratase, EC 4.2.1.46
   dTDP-glucose(2-) → dTDP-4-dehydro-6-deoxy-alpha-D-glucose(2-) + H2O  (cytosol)
   Genes: 470146.3.peg.573
Subsystem: Nucleotide sugar metabolism

1. B-galactosidase (Lactulose)
   H2O + Lactulose → D-Fructose + D-Galactose  (cytosol)
   Genes: 470146.3.1659_12.peg
Subsystem: Heparan sulfate degradation

1. Glucosyltransferase IV, reversible, EC 2.4.1.-
   phosphate + Sucrose ⇌ D-Fructose + D-Glucose 1-phosphate  (cytosol)
   Genes: 470146.3.peg.1125
2. dTDP-4-dehydrorhamnose reductase, reversible, EC 1.1.1.133
   dTDP-4-dehydro-6-deoxy-L-mannose(2-) + H+ + NADPH ⇌ dTDP-L-rhamnose + NADP+  (cytosol)
   Genes: 470146.3.peg.572
Subsystem: Lipopolysaccharide biosynthesis

1. Glutamyl-tRNA synthetase, EC 6.1.1.17
   ATP + L-glutamate + tRNA (Glu) → AMP + L-Glutamyl-tRNA(Glu) + Diphosphate  (cytosol)
   Genes: 470146.3.peg.3124
Subsystem: tRNA Charging

1. Betaine reductase, EC 1.21.4.4
   glycine betaine + 2 H+ + NADH + phosphate → Acetyl phosphate + H2O + NAD+ + trimethylamine  (cytosol)
2. Glycine reductase, EC 1.21.4.2
   Glycine + 2 H+ + NADH + phosphate → Acetyl phosphate + H2O + NAD+ + Ammonium  (cytosol)
Subsystem: Stickland reaction

1. GTP Cyclohydrolase I, EC 3.5.4.16
   GTP + H2O → 7,8-dihydroneopterin 3-triphosphate(4-) + Formate + H+  (cytosol)
   Genes: 470146.3.1616_1.peg
Subsystem: Tetrahydrobiopterin metabolism

1. Carboxylic Acid Dissociation, EC 4.2.1.1
   CO2 + H2O ⇌ H+ + Bicarbonate  (cytosol)
   Genes: 470146.3.peg.1593
Subsystem: Miscellaneous

1. Isopentenyl-Diphosphate D-Isomerase, EC 5.3.3.2
   Isopentenyl diphosphate ⇌ Dimethylallyl diphosphate  (cytosol)
   Genes: 470146.3.peg.3217
Subsystem: Squalene and cholesterol synthesis

1. Nitrogenase, EC 1.19.6.1
   16 ATP + 8 Reduced ferredoxin + 16 H2O + 2 Nitrogen → 16 ADP + 8 Oxidized ferredoxin + 2 Hydrogen + 12 H+ + 4 Ammonium + 16 phosphate  (cytosol)
   Genes: 470146.3.peg.1748
Subsystem: Nitrogen metabolism

1. Oxaloacetate Decarboxylase, EC 1.1.1.38, 1.1.1.40, 4.1.1.-, 4.1.1.3
   H+ + Oxaloacetate → CO2 + Pyruvate  (cytosol)
   Genes: 470146.3.peg.321 and 470146.3.peg.322 and 470146.3.peg.323
2. ATP:(R)-Glycerate 3-Phosphotransferase Ec:2.7.1.31
   ATP + D-glycerate → 3-Phospho-D-glycerate + ADP + H+  (cytosol)
   Genes: 470146.3.peg.605 and 470146.3.peg.606
Subsystem: Unassigned

1. Inorganic Diphosphatase, EC 3.6.1.1
   H2O + Diphosphate → H+ + 2 phosphate  (cytosol)
   Genes: 470146.3.peg.516
Subsystem: Oxidative phosphorylation

1. RE1944, EC 2.3.1.65
   ATP + Lipoate ⇌ lipoyl-AMP(1-) + Diphosphate  (cytosol)
   Genes: 470146.3.peg.1620
Subsystem: Lipoate metabolism

1. Selenophosphate Synthase, EC 2.7.9.3
   ATP + H2O + Selenide → AMP + phosphate + Selenophosphate  (cytosol)
   Genes: 470146.3.peg.1784 and 470146.3.peg.1785
Subsystem: Selenoamino acid metabolism

1. hydrogen peroxide reductase (thioredoxin), EC 1.11.1.7
   Hydrogen peroxide + Reduced thioredoxin → 2 H2O + Oxidized thioredoxin  (cytosol)
   Genes: 470146.3.peg.1221 or 470146.3.peg.2097 or 470146.3.peg.3117
Subsystem: ROS detoxification

1. Thiazole tautomerase (TenI)
   2-[(2R,5Z)-2-Carboxy-4-methylthiazol-5(2H)-ylidene]ethyl phosphate ⇌ 4-Methyl-5-[2-(phosphonooxy)ethyl]-1,3-thiazole-2-carboxylate  (cytosol)
   Genes: 470146.3.79_3.peg
Subsystem: Zeatin biosynthesis

1. Thioredoxin reductase (EC 1.8.1.9)
   H+ + NADPH + Oxidized thioredoxin ⇌ NADP+ + Reduced thioredoxin  (cytosol)
   Genes: 470146.3.peg.3116
Subsystem: Sulfur metabolism